L-histidine degradation into L-glutamate in Hymenobacter psychrotolerans DSM 18569

Class: Amino-acid degradation. Proteins placed by automatic annotation (unreviewed entries).

Sub-pathway: N-formimidoyl-L-glutamate from L-histidine
Step 1 of 3: histidine ammonia-lyase (EC 4.3.1.3). Genes: SAMN02746009_03829 (A0A1M7FFX7)
  L-histidine = trans-urocanate + NH4(+) [RHEA:21232]
Step 2 of 3: urocanate hydratase (EC 4.2.1.49). Genes: hutU (SAMN02746009_01798, A0A1M6WAU9)
  4-imidazolone-5-propanoate = trans-urocanate + H2O [RHEA:13101]
Step 3 of 3: imidazolonepropionase (EC 3.5.2.7). Genes: hutI (SAMN02746009_03375, A0A1M7DGS6)
  4-imidazolone-5-propanoate + H2O = N-formimidoyl-L-glutamate [RHEA:23660]
